One subsystem of EMBL GEMs Meiothermus chliarophilus DSM 9957, a genome-scale metabolic model of Meiothermus chliarophilus DSM 9957: 16 reactions and 9 genes.
The model file names no subsystems; reactions are grouped by the subsystem or pathway that their identifiers have in BiGG, VMH, KEGG or MetaCyc, so a group may be only a fragment of its pathway.

- L-Lysine + O2 → CO2 + H+ + H2O + 5-Aminopentanamide in the cytosol. Lysine oxygenase (EC 1.13.12.2), encoded by WP_027893833.1.
- H2O + 5-Aminopentanamide → 5-Aminopentanoate + Ammonia in the cytosol. APENTAMAH (EC 3.5.1.30), no gene assigned.
- 2-Oxoglutarate + 5-Aminopentanoate ⇌ L-Glutamate + 5-Oxopentanoate in the cytosol. 5-aminopentanoate:2-oxoglutarate aminotransferase (EC 2.6.1.48), encoded by WP_027891623.1.
- L-Glutamate + 2 Oxoadipate ⇌ 2-Oxoglutarate + L 2 Aminoadipate in the cytosol. 2 aminoadipate transaminase (EC 2.6.1.39), no gene assigned.
- H2O + NAD+ + 5-Oxopentanoate → 2 H+ + NADH + Glutarate in the cytosol. Glutarate-semialdehyde:NAD+ oxidoreductase (EC 1.2.1.20), encoded by WP_027891870.1 or WP_027893919.1.
- ATP + CoA + Glutarate → ADP + Phosphate + Glutaryl-CoA in the cytosol. Glutaryl-CoA synthetase (EC 6.2.1.6), encoded by WP_027894144.1.
- FAD + H+ + Glutaryl-CoA → Crotonoyl-CoA + CO2 + FADH2 in the cytosol. Glutaryl-CoA dehydrogenase (citosol) (EC 1.3.99.7), encoded by WP_027893876.1.
- L-Lysine ⇌ D-Lysine in the cytosol. Lysine racemase (EC 5.1.1.9), no gene assigned.
- Pyruvate + D-Lysine ⇌ D-Alanine + 6-Amino-2-oxohexanoate in the cytosol. D Lysinepyruvate aminotransferase, no gene assigned.
- 6-Amino-2-oxohexanoate ⇌ H2O + Delta1-Piperideine-2-carboxylate in the cytosol. PPD2CSPp spontaneous cyclization reaction, no gene assigned.
- H+ + NADPH + Delta1-Piperideine-2-carboxylate → NADP+ + L-Pipecolate in the cytosol. L PipecolateNADP 2 oxidoreductase (EC 1.5.1.21), no gene assigned.
- O2 + L-Pipecolate → H+ + Hydrogen peroxide + 2,3,4,5-Tetrahydropyridine-2-carboxylate in the cytosol. L Pipecolateoxygen 1 6 oxidoreductase (EC 1.5.3.7), encoded by WP_027891274.1.
- H+ + H2O + 2,3,4,5-Tetrahydropyridine-2-carboxylate ⇌ L 2 Aminoadipate 6 semialdehyde in the cytosol. AAPSAS (EC 1.2.1.31, 1.4.1.18), no gene assigned.
- H2O + NAD+ + L 2 Aminoadipate 6 semialdehyde → 2 H+ + NADH + L 2 Aminoadipate in the cytosol. L-aminoadipate-semialdehyde dehydrogenase (NADH) (EC 1.2.1.31), no gene assigned.
- H+ + 2 Oxoadipate + Lipoamide → CO2 + S-Glutaryldihydrolipoamide in the cytosol. 2 Oxoadipatelipoamde 2 oxidoreductase decarboxylating and acceptor succinylating (EC 1.2.4.2), encoded by WP_036219597.1.
- CoA + S-Glutaryldihydrolipoamide → Dihydrolipoamide + Glutaryl-CoA in the cytosol. Glutaryl CoAdihydrolipoamide S succinyltransferase (EC 2.3.1.61), encoded by WP_027893502.1.

Subsystem: Lysine metabolism